Organism: Candidatus Thioglobus NP1, genome GCF_003326015.1 (Gammaproteobacteria); 1 of 1 orthologous groups of one pathway present.

- Eda, 2-keto-3-deoxy-6-phosphogluconate aldolase (COG0800; EC 4.1.2.14): CRN91_RS05320 (WP_114115404.1, 200 aa)

Pathway or system: Entner-Doudoroff pathway.
